Pyrimidine catabolism in Providencia sneebia DSM 19967
Subsystem of AGORA2 Providencia sneebia DSM 19967, a genome-scale metabolic model of Providencia sneebia DSM 19967, version 2.01. It holds 5 reactions and 4 genes.
Reactions are grouped by the subsystem they have in other AGORA2 strains.

1. Cytidine Deaminase (CYTD), EC 3.5.4.5
   Cytidine + H2O + H+ → Ammonium + Uridine  (cytoplasm)
   Genes: OO7_RS06360

2. Deoxycytidine Deaminase (DCYTD), EC 3.5.4.5
   Deoxycytidine + H2O + H+ → Deoxyuridine + Ammonium  (cytoplasm)
   Genes: OO7_RS06360

3. DUTP Diphosphatase (DUTPDP), EC 3.6.1.-, 3.6.1.23, 3.6.1.9
   dUTP + H2O → dUMP + H+ + Diphosphate  (cytoplasm)
   Genes: OO7_RS01495

4. 5-Nucleotidase (dUMP) (NTD1), EC 3.1.3.5, 3.1.3.89
   dUMP + H2O → Deoxyuridine + phosphate  (cytoplasm)
   Genes: OO7_RS13935

5. Thymidine Phosphorylase (TMDPP), EC 2.4.2.2, 2.4.2.4
   phosphate + Thymidine ⇌ 2-Deoxy-D-ribose 1-phosphate + Thymine  (cytoplasm)
   Genes: OO7_RS15275

Genes: OO7_RS06360, OO7_RS01495, OO7_RS13935, OO7_RS15275